SEC13
Organism: Homo sapiens
Modification: phosphorylation
Evidence: text mining, prediction, high-throughput screens or automatic expansion of pathway diagrams; not curated as such by hand; the effect may be indirect
Protein name: Protein SEC13 homolog

Proteins and sites reported downstream:
- EIF2S1: Ser52 [REACH; PMID 32989223]